Chorismate biosynthesis in Desulfosporosinus acidiphilus SJ4

Class: Metabolic intermediate biosynthesis. Proteins placed by automatic annotation (unreviewed entries).

Sub-pathway: chorismate from D-erythrose 4-phosphate and phosphoenolpyruvate
Step 2 of 7: 3-dehydroquinate synthase (EC 4.2.3.4). Genes: aroB (Desaci_3372, I4D8Z2)
  7-phospho-2-dehydro-3-deoxy-D-arabino-heptonate = 3-dehydroquinate + phosphate [RHEA:21968]
Step 3 of 7: 3-dehydroquinate dehydratase (EC 4.2.1.10). Genes: aroQ (Desaci_3359, I4D8Y0)
  3-dehydroquinate = 3-dehydroshikimate + H2O [RHEA:21096]
Step 4 of 7: shikimate dehydrogenase (NADP(+)) (EC 1.1.1.25). Genes: aroE (Desaci_3376, I4D8Z6)
  shikimate + NADP(+) = 3-dehydroshikimate + NADPH + H(+) [RHEA:17737]
Step 5 of 7: shikimate kinase (EC 2.7.1.71). Genes: aroK (Desaci_3373, I4D8Z3)
  shikimate + ATP = 3-phosphoshikimate + ADP + H(+) [RHEA:13121]
Step 6 of 7: 3-phosphoshikimate 1-carboxyvinyltransferase (EC 2.5.1.19). Genes: aroA (Desaci_1808, I4D4S1)
  3-phosphoshikimate + phosphoenolpyruvate = 5-O-(1-carboxyvinyl)-3-phosphoshikimate + phosphate [RHEA:21256]
Step 7 of 7: chorismate synthase (EC 4.2.3.5). Genes: aroC (Desaci_3374, I4D8Z4)
  5-O-(1-carboxyvinyl)-3-phosphoshikimate = chorismate + phosphate [RHEA:21020]
